Chorismate biosynthesis in Methyloceanibacter caenitepidi

Class: Metabolic intermediate biosynthesis. Proteins placed by automatic annotation (unreviewed entries).

Sub-pathway: chorismate from D-erythrose 4-phosphate and phosphoenolpyruvate
Step 2 of 7: 3-dehydroquinate synthase (EC 4.2.3.4). Genes: aroB (GL4_3294, A0A0A8K9F3)
  7-phospho-2-dehydro-3-deoxy-D-arabino-heptonate = 3-dehydroquinate + phosphate [RHEA:21968]
Step 3 of 7: 3-dehydroquinate dehydratase (EC 4.2.1.10). Genes: aroQ (GL4_1737, A0A0A8K306)
  3-dehydroquinate = 3-dehydroshikimate + H2O [RHEA:21096]
Step 4 of 7: shikimate dehydrogenase (NADP(+)) (EC 1.1.1.25). Genes: aroE (GL4_0319, A0A0A8K1C9)
  shikimate + NADP(+) = 3-dehydroshikimate + NADPH + H(+) [RHEA:17737]
Step 5 of 7: shikimate kinase (EC 2.7.1.71). Genes: aroK (GL4_3293, A0A0A8K6Z6)
  shikimate + ATP = 3-phosphoshikimate + ADP + H(+) [RHEA:13121]
Step 6 of 7: 3-phosphoshikimate 1-carboxyvinyltransferase (EC 2.5.1.19). Genes: aroA (GL4_0551, A0A0A8JZM6)
  3-phosphoshikimate + phosphoenolpyruvate = 5-O-(1-carboxyvinyl)-3-phosphoshikimate + phosphate [RHEA:21256]
Step 7 of 7: chorismate synthase (EC 4.2.3.5). Genes: aroC (GL4_1087, A0A0A8K1Z6)
  5-O-(1-carboxyvinyl)-3-phosphoshikimate = chorismate + phosphate [RHEA:21020]
